# DNA replication - Parolsenella catena
KEGG pathway pcat03030
Organism: Parolsenella catena (Prokaryotes > Bacteria > Actinomycetota > Parolsenella)
Projected from a reference pathway through KEGG orthologs, so not all of it need apply to this organism.
Class: Genetic Information Processing > Replication and repair

[Genes]
- dnaE (Pcatena_11370): DNA polymerase III subunit alpha [K02337; EC 2.7.7.7]
- Pcatena_01410: hypothetical protein [K02343; EC 2.7.7.7]
- holB (Pcatena_13020): DNA polymerase III subunit delta' [K02341; EC 2.7.7.7]
- Pcatena_07460: DNA polymerase III subunit delta [K02340; EC 2.7.7.7]
- Pcatena_00020: DNA polymerase III subunit beta [K02338; EC 2.7.7.7]
- dnaB (Pcatena_00180): replicative DNA helicase [K02314; EC 5.6.2.3]
- Pcatena_07210: hypothetical protein [K02316; EC 2.7.7.101]
- Pcatena_00150: hypothetical protein [K03111]
- rnhA (Pcatena_05780): ribonuclease H [K03469; EC 3.1.26.4]
- rnhB (Pcatena_08330): ribonuclease HII [K03470; EC 3.1.26.4]
- Pcatena_05760: DNA polymerase I [K02335; EC 2.7.7.7]
- lig (Pcatena_03570): DNA ligase [K01972; EC 6.5.1.2]
